# Lipid metabolism > lipid degradation

Organism: Citrus clementina
Source: MapMan bin assignment (PLAZA 5.0)

Lipid metabolism > lipid degradation > triacylglycerol lipase activities (18):
Ciclev10018296m.g, LOC18031375, LOC18035334, LOC18035722, LOC18035728, LOC18036762, LOC18036802, LOC18039411, LOC18042825, LOC18042882, LOC18043960, LOC18043961, LOC18045884, LOC18050919, LOC18051398, LOC18051399, LOC18052967, LOC18053321

Lipid metabolism > lipid degradation > phospholipase activities (49):
- Ciclev10006603m.g
- Ciclev10013478m.g
- Ciclev10015406m.g
- Ciclev10022222m.g
- LOC18031178 (patatin-like protein 2)
- LOC18032500 (phospholipase A1-Igamma2, chloroplastic)
- LOC18033102 (phospholipase D zeta 1)
- LOC18034944 (non-specific phospholipase C1)
- LOC18035097 (patatin-like protein 2)
- LOC18035947 (phospholipase D delta)
- LOC18036482 (patatin-like protein 5)
- LOC18036602 (patatin-like protein 3)
- LOC18036603 (patatin-like protein 3)
- LOC18037761 (phospholipase D alpha 1)
- LOC18037791 (phospholipase D alpha 4)
- LOC18038062 (phospholipase A1-IIgamma)
- LOC18039998 (phospholipase A1-IIgamma)
- LOC18041468 (patatin-like protein 2)
- LOC18041962 (phospholipase D delta)
- LOC18042061 (patatin-like protein 2)
- LOC18042673 (phospholipase D zeta 2)
- LOC18043059 (phospholipase D delta)
- LOC18044952 (patatin-like protein 6)
- LOC18045394 (non-specific phospholipase C6)
- LOC18045561 (non-specific phospholipase C4)
- LOC18045562 (non-specific phospholipase C3)
- LOC18046111 (probable inactive patatin-like protein 9)
- LOC18046341 (phospholipase A1-Igamma1, chloroplastic)
- LOC18046741 (phospholipase A2-alpha)
- LOC18046851 (phospholipase SGR2)
- LOC18047737 (phospholipase D beta 2)
- LOC18048884 (phospholipase A(1) DAD1, chloroplastic)
- LOC18048885 (phospholipase A(1) DAD1, chloroplastic)
- LOC18048983 (phospholipase D gamma 1)
- LOC18049300 (phospholipase A1-Ibeta2, chloroplastic)
- LOC18049603 (probable phospholipase A2 homolog 1)
- LOC18049881 (phospholipase A1-Ialpha2, chloroplastic)
- LOC18050073 (uncharacterized LOC18050073)
- LOC18050790 (non-specific phospholipase C2)
- LOC18051275 (patatin-like protein 6)
- LOC18051499 (uncharacterized LOC18051499)
- LOC18051954 (phospholipase A1-IIdelta)
- LOC18052012 (patatin-like protein 1)
- LOC18052310 (phospholipase A1-Igamma1, chloroplastic)
- LOC18052336 (phospholipase A1-Igamma3, chloroplastic)
- LOC18052390 (phospholipase A I)
- LOC18052801 (phospholipase A1-IIgamma)
- LOC18054675 (phospholipase D alpha 1)
- LOC18055610 (probable phospholipase A2 homolog 1)

Lipid metabolism > lipid degradation > fatty acid degradation (36):
LOC18038330, LOC18032950, LOC18034657, LOC18032194, LOC18040657, LOC18047636, LOC18042917, LOC18037781, LOC18050569, LOC18051504, LOC18050404, Ciclev10014631m.g, LOC18044688, LOC18032850, LOC18032615, LOC18056133, LOC18055962, LOC18045285, LOC18036670, LOC18031272, LOC18051824, LOC18052589, LOC18050910, LOC18037981, LOC18031822,
LOC18050457, LOC18031755, LOC18032954, LOC18033222, LOC18046713, LOC18038331, LOC18052003, LOC18055416, LOC18032845, LOC18031784, LOC18036869

Lipid metabolism > lipid degradation > glycerol metabolism (9):
LOC18055641 Ciclev10025756m.g LOC18036541 Ciclev10020202m.g Ciclev10027554m.g LOC18045065 Ciclev10024258m.g LOC18031349 LOC18044303

Lipid metabolism > lipid degradation > sphingolipid degradation (12):
LOC18032910, LOC18033396, LOC18035146, LOC18038208, LOC18041466, LOC18043072, LOC18043294, LOC18046848, LOC18050717, LOC18050718, LOC18051041, LOC18052655

Identifier: 5.7
Parent bin: Lipid metabolism
Child terms with annotated genes: Lipid metabolism > lipid degradation > triacylglycerol lipase activities (18); Lipid metabolism > lipid degradation > phospholipase activities (49); Lipid metabolism > lipid degradation > fatty acid degradation (36); Lipid metabolism > lipid degradation > glycerol metabolism (9); Lipid metabolism > lipid degradation > sphingolipid degradation (12)
